DTTP biosynthesis in Leeuwenhoekiella nanhaiensis

Class: Pyrimidine metabolism. Proteins placed by automatic annotation (unreviewed entries).

Member: thymidylate synthase (EC 2.1.1.45). Genes: thyA (CJ305_08350, A0A2G1VT92)
  dUMP + (6R)-5,10-methylene-5,6,7,8-tetrahydrofolate = 7,8-dihydrofolate + dTMP [RHEA:12104]
